thiazole biosynthesis I (facultative anaerobic bacteria)

Organism: Pseudomonas fluorescens SBW25
Source: PFLU216595Cyc 22.5 (computationally predicted pathway/genome database)

Identifier: PWY-6892
Synonyms: (R,Z)-2-(2-carboxy-4-methylthiazol-5(2H)-ylidene)ethyl phosphate biosynthesis
Pathway class: Thiazole Biosynthesis
Part of: superpathway of thiamine diphosphate biosynthesis I
Linked pathways: 5-amino-1-(5-phospho-β-D-ribosyl)imidazole -> 5-Aminoimidazole Ribonucleotide Biosynthesis; 2-[(2R,5Z)-2-carboxy-4-methylthiazol-5(2H)-ylidene]ethyl phosphate -> thiamine diphosphate biosynthesis I (E. coli)
Evidence: computational

Reaction steps:
1. an [L-cysteine desulfurase]-L-cysteine + L-cysteine => an [L-cysteine desulfurase]-S-sulfanyl-L-cysteine + L-alanine (EC 2.8.1.7; RXN0-308)
   enzyme: IscS subfamily cysteine desulfurase, encoded by PFLU_RS24855
   enzyme: class V aminotransferase, encoded by PFLU_RS10125
2. an [L-cysteine desulfurase]-S-sulfanyl-L-cysteine + a [ThiI sulfur-carrier protein]-L-cysteine => an [L-cysteine desulfurase]-L-cysteine + a [ThiI sulfur-carrier protein]-S-sulfanyl-L-cysteine (RXN-14382)
   enzyme: IscS subfamily cysteine desulfurase, encoded by PFLU_RS24855
   enzyme: class V aminotransferase, encoded by PFLU_RS10125
3. a ThiS sulfur-carrier protein + ATP + H+ => a carboxy-adenylated-[ThiS sulfur-carrier protein] + diphosphate (EC 2.7.7.73; RXN-9789)
   no enzyme is linked to this step in the database
4. a [ThiI sulfur-carrier protein]-S-sulfanyl-L-cysteine + a carboxy-adenylated-[ThiS sulfur-carrier protein] + 2 reduced ferredoxin [iron-sulfur] cluster => a thiocarboxy-[ThiS-Protein] + a [ThiI sulfur-carrier protein]-L-cysteine + AMP + 2 oxidized ferredoxin [iron-sulfur] cluster (EC 2.8.1; RXN-9788)
   enzyme: adenylate:persulfide transferase, encoded by PFLU_RS01715; evidence: computational, PMID 15189570
   follows step 2
5. S-adenosyl-L-methionine + L-tyrosine + NADPH => 2-iminoacetate + 4-methylphenol + 5'-deoxyadenosine + L-methionine + NADP+ + H+ (EC 4.1.99.19; RXN-11319)
   no enzyme is linked to this step in the database
6. H+ + pyruvate + D-glyceraldehyde 3-phosphate => 1-deoxy-D-xylulose 5-phosphate + CO2 (EC 2.2.1.7; DXS-RXN)
   enzyme: 1-deoxy-D-xylulose-5-phosphate synthase, encoded by PFLU_RS26845
7. 1-deoxy-D-xylulose 5-phosphate + 2-iminoacetate + a thiocarboxy-[ThiS-Protein] => 2-[(2R,5Z)-2-carboxy-4-methylthiazol-5(2H)-ylidene]ethyl phosphate + 2 H2O + a ThiS sulfur-carrier protein (EC 2.8.1.10; THIAZOLSYN2-RXN)
   enzyme: thiazole synthase, encoded by PFLU_RS28420
   follows step 4, 5

Genes (5): PFLU_RS24855, PFLU_RS10125, PFLU_RS01715, PFLU_RS26845, PFLU_RS28420
